Methionine biosynthesis II

Organism: Vigna radiata
Source: Plant Reactome R-VRA-1119400; GO: L-methionine biosynthetic process (GO:0071265)

Inferred computationally, by protein orthology, from the curated rice pathway; names of forms and residue numbers follow that pathway's proteins.

Parent pathway: Amino acid biosynthesis

Steps, following the curated links (steps without a link are placed after those that make their inputs):

1. cystathionine beta-lyase
Reaction: H2O + CYSTA -> L-homocysteine + NH3 + PYR
Takes place in: plastid stroma
Catalysed by: aminotransferase (LOC_OS11G35040.1) [cytosol]
Where:
  CYSTA = cystathionine
  PYR = pyruvate
  aminotransferase (LOC_OS11G35040.1) = any of Homologues of aminotransferase / tyrosine transaminase, LOC106752579
  Homologues of aminotransferase / tyrosine transaminase = any of LOC106754783, LOC106775828, LOC106754273
Followed by: step 2, step 3

2. 5-methyltetrahydropteroyltriglutamate--homocysteine S-methyltransferase
Reaction: LHCYS + 5-methyltetrahydropteroyltri-L-glutamate -> L-Met + tetrahydropteroyltri-L-glutamate
Takes place in: cytosol
Catalysed by: Homologues of 5-methyltetrahydropteroyltriglutamate--homocysteine methyltransferase (LOC_OS12G42876.1), 5-methyltetrahydropteroyltriglutamate-homocysteine S-methyltransferase activity (EC 2.1.1.14)
Where:
  LHCYS = L-homocysteine
  5-methyltetrahydropteroyltri-L-glutamate = 5-methyltetrahydropteroyltri-L-glutamic acid
  L-Met = L-methionine zwitterion
  tetrahydropteroyltri-L-glutamate = tetrahydropteroyltri-L-glutamic acid
  Homologues of 5-methyltetrahydropteroyltriglutamate--homocysteine methyltransferase (LOC_OS12G42876.1) = any of LOC106775874, LOC106772116, LOC106753903
Follows, from another pathway: Adenosylhomocysteinase (in S-adenosyl-L-methionine cycle)

3. S-methyl-L-methionine+L-homocysteine->L-methionine
Reaction: LHCYS + SMM -> L-Met
Takes place in: cytosol
Catalysed by: Homologues of homocysteine S-methyltransferase protein (LOC_OS12G41390.1), S-adenosylmethionine-homocysteine S-methyltransferase activity (EC 2.1.1.10)
Where:
  SMM = S-methyl-L-methionine zwitterion
  Homologues of homocysteine S-methyltransferase protein (LOC_OS12G41390.1) = any of LOC106757067, LOC106769688
Follows, from another pathway: Methionine S-methyltransferase (in S-methylmethionine cycle)
Leads on, in another pathway, to: Methionine S-methyltransferase (in S-methylmethionine cycle)

4. homocysteine S-methyltransferase
Reaction: LHCYS + AdoMet -> AdoHcy + L-Met
Takes place in: cytosol
Catalysed by: Homologues of homocysteine S-methyltransferase protein (LOC_OS12G41390.1)
Where:
  AdoMet = S-adenosyl-L-methionine zwitterion
  AdoHcy = S-adenosyl-L-homocysteine zwitterion

Genes (9): LOC106752579, LOC106753903, LOC106754273, LOC106754783, LOC106757067, LOC106769688, LOC106772116, LOC106775828, LOC106775874